AGORA2 Granulicatella adiacens ATCC 49175: Transport, extracellular
Organism: Granulicatella adiacens ATCC 49175
120 reactions and 87 genes.
Reactions are grouped by the subsystem they have in other AGORA2 strains.

1. 2-Demethylmenaquinone 8 uptake via ABC transporter
   2-Demethylmenaquinone 8 [extracellular] + ATP [cytoplasm] + H2O [cytoplasm] → 2-Demethylmenaquinone 8 [cytoplasm] + ADP [cytoplasm] + H+ [cytoplasm] + phosphate [cytoplasm]

2. 3-Methyl-2-oxopentanoate transport via proton symport reversible
   3-methyl-2-oxopentanoate [extracellular] + H+ [extracellular] ⇌ 3-methyl-2-oxopentanoate [cytoplasm] + H+ [cytoplasm]

3. Acetaldehyde Reversible Transport
   Acetaldehyde [extracellular] ⇌ Acetaldehyde [cytoplasm]

4. N-Acetyl-D-glucosamine transport via PEP:Pyr PTS, EC 2.7.1.69
   N-acetyl-D-glucosamine [extracellular] + Phosphoenolpyruvate [cytoplasm] → N-acetyl-D-glucosamine 6-phosphate(2-) [cytoplasm] + Pyruvate [cytoplasm]
   Genes: (g.2710.peg.1779 or g.2710.peg.1162) and (g.2710.peg.1779 or g.2710.peg.1162) and g.2710.peg.182 and unknown gene

5. acetate transporter
   Acetate [extracellular] ⇌ Acetate [cytoplasm]

6. L-alanyl-L-aspartate transport via ABC system
   L-alanyl-L-aspartate [extracellular] + ATP [cytoplasm] + H2O [cytoplasm] → ADP [cytoplasm] + L-alanyl-L-aspartate [cytoplasm] + H+ [cytoplasm] + phosphate [cytoplasm]
   Genes: g.2710.peg.623 or g.2710.peg.627 or g.2710.peg.31 or g.2710.peg.86 or g.2710.peg.341 or g.2710.peg.565 or g.2710.peg.953 or g.2710.peg.944 or g.2710.peg.140 or g.2710.peg.1687

7. L-alanyl-L-glutamine transport via ABC system
   L-alanyl-L-glutamine [extracellular] + ATP [cytoplasm] + H2O [cytoplasm] → ADP [cytoplasm] + L-alanyl-L-glutamine [cytoplasm] + H+ [cytoplasm] + phosphate [cytoplasm]
   Genes: g.2710.peg.623 or g.2710.peg.627 or g.2710.peg.86 or g.2710.peg.31 or g.2710.peg.565 or g.2710.peg.341 or g.2710.peg.944 or g.2710.peg.140 or g.2710.peg.953 or g.2710.peg.1687

8. L-alanyl-L-glutamate transport via ABC system
   L-alanyl-L-glutamate [extracellular] + ATP [cytoplasm] + H2O [cytoplasm] → ADP [cytoplasm] + L-alanyl-L-glutamate [cytoplasm] + H+ [cytoplasm] + phosphate [cytoplasm]
   Genes: g.2710.peg.627 or g.2710.peg.623 or g.2710.peg.86 or g.2710.peg.31 or g.2710.peg.565 or g.2710.peg.341 or g.2710.peg.140 or g.2710.peg.944 or g.2710.peg.953 or g.2710.peg.1687

9. L-alanylglycine transport via ABC system
   L-alanylglycine [extracellular] + ATP [cytoplasm] + H2O [cytoplasm] → ADP [cytoplasm] + L-alanylglycine [cytoplasm] + H+ [cytoplasm] + phosphate [cytoplasm]
   Genes: g.2710.peg.627 or g.2710.peg.623 or g.2710.peg.31 or g.2710.peg.86 or g.2710.peg.341 or g.2710.peg.565 or g.2710.peg.1687 or g.2710.peg.953 or g.2710.peg.140 or g.2710.peg.944

10. L-alanyl-L-histidine transport via ABC system
   L-alanyl-L-histidine [extracellular] + ATP [cytoplasm] + H2O [cytoplasm] → ADP [cytoplasm] + L-alanyl-L-histidine [cytoplasm] + H+ [cytoplasm] + phosphate [cytoplasm]
   Genes: g.2710.peg.627 or g.2710.peg.623 or g.2710.peg.31 or g.2710.peg.86 or g.2710.peg.341 or g.2710.peg.565 or g.2710.peg.944 or g.2710.peg.140 or g.2710.peg.953 or g.2710.peg.1687

11. L-alanyl-L-leucine transport via ABC system
   L-alanyl-L-leucine [extracellular] + ATP [cytoplasm] + H2O [cytoplasm] → ADP [cytoplasm] + L-alanyl-L-leucine [cytoplasm] + H+ [cytoplasm] + phosphate [cytoplasm]
   Genes: g.2710.peg.627 or g.2710.peg.623 or g.2710.peg.86 or g.2710.peg.31 or g.2710.peg.565 or g.2710.peg.341 or g.2710.peg.953 or g.2710.peg.140 or g.2710.peg.944 or g.2710.peg.1687

12. L-alanyl-L-threonine transport via ABC system
   L-alanyl-L-threonine [extracellular] + ATP [cytoplasm] + H2O [cytoplasm] → ADP [cytoplasm] + L-alanyl-L-threonine [cytoplasm] + H+ [cytoplasm] + phosphate [cytoplasm]
   Genes: g.2710.peg.627 or g.2710.peg.623 or g.2710.peg.86 or g.2710.peg.31 or g.2710.peg.341 or g.2710.peg.565 or g.2710.peg.1687 or g.2710.peg.953 or g.2710.peg.944 or g.2710.peg.140

13. L-Alanine Reversible Transport via Proton Symport
   L-alanine [extracellular] + H+ [extracellular] ⇌ L-alanine [cytoplasm] + H+ [cytoplasm]

14. arbutin transport via PEP:Pyr PTS
   Arbutin [extracellular] + Phosphoenolpyruvate [cytoplasm] → Arbutin 6-phosphate [cytoplasm] + Pyruvate [cytoplasm]
   Genes: unknown genes and g.2710.peg.182

15. L-arabinose transport via ABC system, EC 3.6.3.17
   L-arabinose [extracellular] + ATP [cytoplasm] + H2O [cytoplasm] → ADP [cytoplasm] + L-arabinose [cytoplasm] + H+ [cytoplasm] + phosphate [cytoplasm]
   Genes: (unknown gene and g.2710.peg.872 and g.2710.peg.954) or g.2710.peg.233

16. L-arginine transport via ABC system, EC 3.6.3.21
   L-arginine [extracellular] + ATP [cytoplasm] + H2O [cytoplasm] → ADP [cytoplasm] + L-arginine [cytoplasm] + H+ [cytoplasm] + phosphate [cytoplasm]
   Genes: 638301.3.1431_30.peg

17. L-asparagine reversible transport via proton symport
   L-asparagine [extracellular] + H+ [extracellular] ⇌ L-asparagine [cytoplasm] + H+ [cytoplasm]

18. Biotin transport via ABC system
   ATP [cytoplasm] + Biotin [extracellular] + H2O [cytoplasm] → ADP [cytoplasm] + Biotin [cytoplasm] + H+ [cytoplasm] + phosphate [cytoplasm]
   Genes: 638301.3.1168_16.peg

19. Calcium transport via proton antiport, irreversible
   calcium(2+) [extracellular] + H+ [cytoplasm] → calcium(2+) [cytoplasm] + H+ [extracellular]

20. cadmium transport out via ABC system, EC 3.6.3.3, 3.6.3.46
   ATP [cytoplasm] + Cadmium [cytoplasm] + H2O [cytoplasm] → ADP [cytoplasm] + Cadmium [extracellular] + H+ [cytoplasm] + phosphate [cytoplasm]
   Genes: g.2710.peg.1788 or g.2710.peg.325 or g.2710.peg.1323 or g.2710.peg.1696

21. cellobiose transport via PEPPyr PTS
   cellobiose [extracellular] + Phosphoenolpyruvate [cytoplasm] → 6-Phospho-beta-D-glucosyl-(1,4)-D-glucose [cytoplasm] + Pyruvate [cytoplasm]
   Genes: ((g.2710.peg.1187 or g.2710.peg.768 or g.2710.peg.1206 or g.2710.peg.898) and (g.2710.peg.1293 or g.2710.peg.373 or g.2710.peg.1792)) or g.2710.peg.617 or g.2710.peg.1066 or g.2710.peg.1106

22. L-cysteinylglycine transport via ABC system
   ATP [cytoplasm] + L-cysteinylglycine [extracellular] + H2O [cytoplasm] → ADP [cytoplasm] + L-cysteinylglycine [cytoplasm] + H+ [cytoplasm] + phosphate [cytoplasm]
   Genes: g.2710.peg.623 or g.2710.peg.627 or g.2710.peg.31 or g.2710.peg.86 or g.2710.peg.565 or g.2710.peg.341 or g.2710.peg.953 or g.2710.peg.944 or g.2710.peg.140 or g.2710.peg.1687

23. CO2 Transporter via Diffusion
   CO2 [extracellular] ⇌ CO2 [cytoplasm]

24. cobalt transport in/out via permease (no H+)
   Co2+ [cytoplasm] ⇌ Co2+ [extracellular]
   Genes: g.2710.peg.547

25. cytosine transport in via proton symport
   cytosine [extracellular] + H+ [extracellular] → cytosine [cytoplasm] + H+ [cytoplasm]

26. Cytidine Transport in via Proton Symport, Reversible
   Cytidine [extracellular] + H+ [extracellular] ⇌ Cytidine [cytoplasm] + H+ [cytoplasm]

27. M-diaminopimelic acid ABC transport
   meso-2,6-Diaminoheptanedioate [extracellular] + ATP [cytoplasm] + H2O [cytoplasm] → meso-2,6-Diaminoheptanedioate [cytoplasm] + ADP [cytoplasm] + H+ [cytoplasm] + phosphate [cytoplasm]

28. 2-dehydro-3-deoxy-D-gluconate transport via proton symport, reversible
   2-Dehydro-3-deoxy-D-gluconate [extracellular] + H+ [extracellular] ⇌ 2-Dehydro-3-deoxy-D-gluconate [cytoplasm] + H+ [cytoplasm]
   Genes: g.2710.peg.1573

29. Gemcitabine (2,2-difluorodeoxycytidine) Purine nucleoside ABC transporter
   ATP [cytoplasm] + Gemcitabine [extracellular] + H2O [cytoplasm] → ADP [cytoplasm] + Gemcitabine [cytoplasm] + H+ [cytoplasm] + phosphate [cytoplasm]

30. 2,2-Difluorodeoxyuridine export
   2,2-Difluorodeoxyuridine [cytoplasm] → 2,2-Difluorodeoxyuridine [extracellular]

31. Deoxyribose transport via ABC system
   ATP [cytoplasm] + 2-deoxy-D-ribose [extracellular] + H2O [cytoplasm] → ADP [cytoplasm] + 2-deoxy-D-ribose [cytoplasm] + H+ [cytoplasm] + phosphate [cytoplasm]
   Genes: unknown gene and g.2710.peg.685 and unknown gene and g.2710.peg.716

32. D-Lactate Transport via Proton Symport
   H+ [extracellular] + D-lactate [extracellular] ⇌ H+ [cytoplasm] + D-lactate [cytoplasm]

33. ethanol reversible transport via proton symport
   Ethanol [extracellular] + H+ [extracellular] ⇌ Ethanol [cytoplasm] + H+ [cytoplasm]

34. iron (III) transport via ABC system, EC 3.6.3.30
   ATP [cytoplasm] + Fe3+ [extracellular] + H2O [cytoplasm] → ADP [cytoplasm] + Fe3+ [cytoplasm] + H+ [cytoplasm] + phosphate [cytoplasm]

35. formate transport via diffusion
   Formate [extracellular] ⇌ Formate [cytoplasm]

36. D-fructose transport via PEP:Pyr PTS
   D-Fructose [extracellular] + Phosphoenolpyruvate [cytoplasm] → D-Fructose 1-phosphate [cytoplasm] + Pyruvate [cytoplasm]
   Genes: unknown gene and (g.2710.peg.1173 or g.2710.peg.1520) and (g.2710.peg.1409 or g.2710.peg.1173 or g.2710.peg.1520) and g.2710.peg.182 and (g.2710.peg.1173 or g.2710.peg.1520)

37. Galactitol transport via PEP:Pyr PTS
   galactitol [extracellular] + Phosphoenolpyruvate [cytoplasm] → Galactitol 1-phosphate [cytoplasm] + Pyruvate [cytoplasm]
   Genes: g.2710.peg.566 and g.2710.peg.664 and g.2710.peg.366 and unknown gene and g.2710.peg.182

38. D-glucosamine transport via PEP:Pyr PTS
   D-Glucosamine [extracellular] + Phosphoenolpyruvate [cytoplasm] → D-Glucosamine 6-phosphate [cytoplasm] + Pyruvate [cytoplasm]
   Genes: g.2710.peg.182 and unknown gene

39. D-glucose transport via ABC system, EC 3.6.3.17
   ATP [cytoplasm] + D-glucose [extracellular] + H2O [cytoplasm] → ADP [cytoplasm] + D-glucose [cytoplasm] + H+ [cytoplasm] + phosphate [cytoplasm]
   Genes: (g.2710.peg.954 and unknown gene and g.2710.peg.872) or g.2710.peg.233

40. D-glucose transport via PEP:Pyr PTS
   D-glucose [extracellular] + Phosphoenolpyruvate [cytoplasm] → D-Glucose 6-phosphate [cytoplasm] + Pyruvate [cytoplasm]
   Genes: unknown gene and g.2710.peg.182 and unknown genes

41. L-glutamine transport via ABC system, EC 3.6.3.21
   ATP [cytoplasm] + L-glutamine [extracellular] + H2O [cytoplasm] → ADP [cytoplasm] + L-glutamine [cytoplasm] + H+ [cytoplasm] + phosphate [cytoplasm]
   Genes: 638301.3.1020_26_25.peg or 638301.3.1020_26_25.peg

42. Glycyl-L-asparagine transport via ABC system
   ATP [cytoplasm] + Glycyl-L-asparagine [extracellular] + H2O [cytoplasm] → ADP [cytoplasm] + Glycyl-L-asparagine [cytoplasm] + H+ [cytoplasm] + phosphate [cytoplasm]
   Genes: g.2710.peg.623 or g.2710.peg.627 or g.2710.peg.86 or g.2710.peg.31 or g.2710.peg.565 or g.2710.peg.341 or g.2710.peg.944 or g.2710.peg.140 or g.2710.peg.953 or g.2710.peg.1687

43. Glycyl-L-aspartate transport via ABC system
   ATP [cytoplasm] + Glycyl-L-aspartate [extracellular] + H2O [cytoplasm] → ADP [cytoplasm] + Glycyl-L-aspartate [cytoplasm] + H+ [cytoplasm] + phosphate [cytoplasm]
   Genes: g.2710.peg.627 or g.2710.peg.623 or g.2710.peg.31 or g.2710.peg.86 or g.2710.peg.341 or g.2710.peg.565 or g.2710.peg.1687 or g.2710.peg.953 or g.2710.peg.944 or g.2710.peg.140

44. sn-Glycerol 3-phosphate transport via ABC system, EC 3.6.3.20
   ATP [cytoplasm] + Glycerol 3-phosphate [extracellular] + H2O [cytoplasm] → ADP [cytoplasm] + Glycerol 3-phosphate [cytoplasm] + H+ [cytoplasm] + phosphate [cytoplasm]
   Genes: g.2710.peg.1235

45. Gly-Cys ABC transporter
   ATP [cytoplasm] + Gly-Cys [extracellular] + H2O [cytoplasm] → ADP [cytoplasm] + Gly-Cys [cytoplasm] + H+ [cytoplasm] + phosphate [cytoplasm]
   Genes: g.2710.peg.627 or g.2710.peg.623 or g.2710.peg.31 or g.2710.peg.86 or g.2710.peg.341 or g.2710.peg.565 or g.2710.peg.1687 or g.2710.peg.953 or g.2710.peg.140 or g.2710.peg.944

46. Glycerol Transport via Channel
   Glycerol [cytoplasm] ⇌ Glycerol [extracellular]
   Genes: g.2710.peg.1439

47. Glycyl-L-glutamine transport via ABC system
   ATP [cytoplasm] + Glycyl-L-glutamine [extracellular] + H2O [cytoplasm] → ADP [cytoplasm] + Glycyl-L-glutamine [cytoplasm] + H+ [cytoplasm] + phosphate [cytoplasm]
   Genes: g.2710.peg.627 or g.2710.peg.623 or g.2710.peg.86 or g.2710.peg.31 or g.2710.peg.565 or g.2710.peg.341 or g.2710.peg.944 or g.2710.peg.140 or g.2710.peg.953 or g.2710.peg.1687

48. Glycyl-L-glutamate transport via ABC system
   ATP [cytoplasm] + Glycyl-L-glutamate [extracellular] + H2O [cytoplasm] → ADP [cytoplasm] + Glycyl-L-glutamate [cytoplasm] + H+ [cytoplasm] + phosphate [cytoplasm]
   Genes: g.2710.peg.623 or g.2710.peg.627 or g.2710.peg.86 or g.2710.peg.31 or g.2710.peg.341 or g.2710.peg.565 or g.2710.peg.140 or g.2710.peg.944 or g.2710.peg.953 or g.2710.peg.1687

49. Transport of Glycylleucine by the Apical Pept1 Amino Acid Transporters
   Glycylleucine [extracellular] + H+ [extracellular] → Glycylleucine [cytoplasm] + H+ [cytoplasm]
   Genes: g.2710.peg.623 or g.2710.peg.627 or g.2710.peg.31 or g.2710.peg.86 or g.2710.peg.341 or g.2710.peg.565 or g.2710.peg.140 or g.2710.peg.944 or g.2710.peg.953 or g.2710.peg.1687

50. Glycyl-L-methionine transport via ABC system
   ATP [cytoplasm] + Glycyl-L-methionine [extracellular] + H2O [cytoplasm] → ADP [cytoplasm] + Glycyl-L-methionine [cytoplasm] + H+ [cytoplasm] + phosphate [cytoplasm]
   Genes: g.2710.peg.623 or g.2710.peg.627 or g.2710.peg.31 or g.2710.peg.86 or g.2710.peg.565 or g.2710.peg.341 or g.2710.peg.1687 or g.2710.peg.953 or g.2710.peg.140 or g.2710.peg.944

51. Glycyl-L-phenylalanine transport via ABC system
   ATP [cytoplasm] + Glycylphenylalanine [extracellular] + H2O [cytoplasm] → ADP [cytoplasm] + Glycylphenylalanine [cytoplasm] + H+ [cytoplasm] + phosphate [cytoplasm]
   Genes: g.2710.peg.623 or g.2710.peg.627 or g.2710.peg.86 or g.2710.peg.31 or g.2710.peg.565 or g.2710.peg.341 or g.2710.peg.953 or g.2710.peg.944 or g.2710.peg.140 or g.2710.peg.1687

52. Glycyl-L-proline transport via ABC system
   ATP [cytoplasm] + Glycylproline [extracellular] + H2O [cytoplasm] → ADP [cytoplasm] + Glycylproline [cytoplasm] + H+ [cytoplasm] + phosphate [cytoplasm]
   Genes: g.2710.peg.627 or g.2710.peg.623 or g.2710.peg.31 or g.2710.peg.86 or g.2710.peg.341 or g.2710.peg.565 or g.2710.peg.1687 or g.2710.peg.953 or g.2710.peg.944 or g.2710.peg.140

53. Glycyl-L-tyrosine transport via ABC system
   ATP [cytoplasm] + Glycyl-L-tyrosine [extracellular] + H2O [cytoplasm] → ADP [cytoplasm] + Glycyl-L-tyrosine [cytoplasm] + H+ [cytoplasm] + phosphate [cytoplasm]
   Genes: g.2710.peg.627 or g.2710.peg.623 or g.2710.peg.31 or g.2710.peg.86 or g.2710.peg.341 or g.2710.peg.565 or g.2710.peg.1687 or g.2710.peg.944 or g.2710.peg.140 or g.2710.peg.953

54. guanine transport in via proton symport
   Guanine [extracellular] + H+ [extracellular] → Guanine [cytoplasm] + H+ [cytoplasm]

55. H2O Transport via Diffusion
   H2O [extracellular] ⇌ H2O [cytoplasm]

56. Heme transport via ABC system, EC 3.6.3.41
   ATP [cytoplasm] + H2O [cytoplasm] + Protoheme [extracellular] → ADP [cytoplasm] + H+ [cytoplasm] + Protoheme [cytoplasm] + phosphate [cytoplasm]

57. Mercury (Hg+2) ABC transporter
   ATP [cytoplasm] + H2O [cytoplasm] + Hg2+ [cytoplasm] → ADP [cytoplasm] + H+ [cytoplasm] + Hg2+ [extracellular] + phosphate [cytoplasm]
   Genes: g.2710.peg.1788 or g.2710.peg.325 or g.2710.peg.1696 or g.2710.peg.1323

58. L-histidine reversible transport via proton symport
   H+ [extracellular] + L-histidine [extracellular] ⇌ H+ [cytoplasm] + L-histidine [cytoplasm]

59. L-isoleucine transport via ABC system
   ATP [cytoplasm] + H2O [cytoplasm] + L-isoleucine [extracellular] → ADP [cytoplasm] + H+ [cytoplasm] + L-isoleucine [cytoplasm] + phosphate [cytoplasm]
   Genes: 638301.3.845_24.peg or 638301.3.846_25.peg or 638301.3.847_26.peg or 638301.3.848_23.peg or 638301.3.849_22.peg

60. L-isoleucine reversible transport via proton symport
   H+ [extracellular] + L-isoleucine [extracellular] ⇌ H+ [cytoplasm] + L-isoleucine [cytoplasm]
   Genes: g.2710.peg.156 or g.2710.peg.1698 or g.2710.peg.1247 or g.2710.peg.1392

61. L-leucine transport via ABC system
   ATP [cytoplasm] + H2O [cytoplasm] + L-leucine [extracellular] → ADP [cytoplasm] + H+ [cytoplasm] + L-leucine [cytoplasm] + phosphate [cytoplasm]
   Genes: 638301.3.845_24.peg or 638301.3.846_25.peg or 638301.3.847_26.peg or 638301.3.848_23.peg or 638301.3.849_22.peg

62. L-leucine reversible transport via proton symport
   H+ [extracellular] + L-leucine [extracellular] ⇌ H+ [cytoplasm] + L-leucine [cytoplasm]
   Genes: g.2710.peg.156 or g.2710.peg.1698 or g.2710.peg.1392 or g.2710.peg.1247

63. L-lysine transport via ABC system, EC 3.6.3.21
   ATP [cytoplasm] + H2O [cytoplasm] + L-lysine [extracellular] → ADP [cytoplasm] + H+ [cytoplasm] + L-lysine [cytoplasm] + phosphate [cytoplasm]

64. L-Lactate Reversible Transport via Proton Symport
   H+ [extracellular] + L-lactate [extracellular] ⇌ H+ [cytoplasm] + L-lactate [cytoplasm]

65. maltose transport via ABC system, EC 3.6.3.19
   ATP [cytoplasm] + H2O [cytoplasm] + Maltose [extracellular] → ADP [cytoplasm] + H+ [cytoplasm] + Maltose [cytoplasm] + phosphate [cytoplasm]
   Genes: (g.2710.peg.954 and g.2710.peg.872 and unknown gene) or g.2710.peg.233

66. maltose transport via PEP:Pyr PTS
   Maltose [extracellular] + Phosphoenolpyruvate [cytoplasm] → Maltose 6-phosphate [cytoplasm] + Pyruvate [cytoplasm]
   Genes: unknown genes and g.2710.peg.182

67. D-mannose transport via PEP:Pyr PTS
   D-Mannose [extracellular] + Phosphoenolpyruvate [cytoplasm] → D-Mannose 6-phosphate [cytoplasm] + Pyruvate [cytoplasm]
   Genes: g.2710.peg.1760 or g.2710.peg.84 or (unknown gene and (g.2710.peg.1 or g.2710.peg.1647 or g.2710.peg.1524) and g.2710.peg.182 and (g.2710.peg.1524 or g.2710.peg.1621) and (g.2710.peg.1524 or g.2710.peg.1621))

68. L-methionyl-L-alanine transport via ABC system
   ATP [cytoplasm] + H2O [cytoplasm] + L-methionyl-L-alanine [extracellular] → ADP [cytoplasm] + H+ [cytoplasm] + L-methionyl-L-alanine [cytoplasm] + phosphate [cytoplasm]
   Genes: g.2710.peg.627 or g.2710.peg.623 or g.2710.peg.86 or g.2710.peg.31 or g.2710.peg.565 or g.2710.peg.341 or g.2710.peg.944 or g.2710.peg.140 or g.2710.peg.953 or g.2710.peg.1687

69. D-methionine transport via ABC system
   ATP [cytoplasm] + H2O [cytoplasm] + D-Methionine [extracellular] → ADP [cytoplasm] + H+ [cytoplasm] + D-Methionine [cytoplasm] + phosphate [cytoplasm]
   Genes: (g.2710.peg.332 or g.2710.peg.1668 or g.2710.peg.870 or g.2710.peg.85) and (g.2710.peg.742 or g.2710.peg.506) and unknown gene

70. L-methionine S-oxide transport via ABC system
   ATP [cytoplasm] + H2O [cytoplasm] + L-Methionine Sulfoxide [extracellular] → ADP [cytoplasm] + H+ [cytoplasm] + L-Methionine Sulfoxide [cytoplasm] + phosphate [cytoplasm]
   Genes: unknown gene and (g.2710.peg.870 or g.2710.peg.1668 or g.2710.peg.332 or g.2710.peg.85) and (g.2710.peg.742 or g.2710.peg.506)

71. L-methionine R-oxide transport via ABC system
   ATP [cytoplasm] + H2O [cytoplasm] + L-methionine-R-sulfoxide [extracellular] → ADP [cytoplasm] + H+ [cytoplasm] + L-methionine-R-sulfoxide [cytoplasm] + phosphate [cytoplasm]
   Genes: unknown gene and (g.2710.peg.85 or g.2710.peg.332 or g.2710.peg.870 or g.2710.peg.1668) and (g.2710.peg.506 or g.2710.peg.742)

72. L-methionine transport via ABC system
   ATP [cytoplasm] + H2O [cytoplasm] + L-methionine [extracellular] → ADP [cytoplasm] + H+ [cytoplasm] + L-methionine [cytoplasm] + phosphate [cytoplasm]
   Genes: 638301.3.404_26.peg

73. Menaquinone Secretion/ Uptake (Menaquinone 8)
   Menaquinone 8 [cytoplasm] ⇌ Menaquinone 8 [extracellular]

74. mannitol transport via PEP:Pyr PTS
   D-Mannitol [extracellular] + Phosphoenolpyruvate [cytoplasm] → D-Mannitol 1-phosphate [cytoplasm] + Pyruvate [cytoplasm]
   Genes: unknown genes and g.2710.peg.182 and unknown gene

75. manganese transport via ABC system, EC 3.6.3.35
   ATP [cytoplasm] + H2O [cytoplasm] + Mn2+ [extracellular] → ADP [cytoplasm] + H+ [cytoplasm] + Mn2+ [cytoplasm] + phosphate [cytoplasm]
   Genes: g.2710.peg.7 and g.2710.peg.688 and g.2710.peg.174 and unknown gene

76. manganese transport in via proton symport
   H+ [extracellular] + Mn2+ [extracellular] → H+ [cytoplasm] + Mn2+ [cytoplasm]
   Genes: g.2710.peg.736

77. Nicotinic acid transport in via ABC transporter
   ATP [cytoplasm] + H2O [cytoplasm] + Nicotinate [extracellular] → ADP [cytoplasm] + H+ [cytoplasm] + Nicotinate [cytoplasm] + phosphate [cytoplasm]
   Genes: 638301.3.1515.peg

78. Transport of Ammonium ion, EC 3.2.1.18
   Ammonium [extracellular] ⇌ Ammonium [cytoplasm]

79. O2 Transport (Diffusion)
   O2 [extracellular] ⇌ O2 [cytoplasm]

80. Fatty Acid Transport via Diffusion
   octadecanoate (n-C18:0) [extracellular] ⇌ octadecanoate (n-C18:0) [cytoplasm]

81. Lead (Pb+2) ABC transporter
   ATP [cytoplasm] + H2O [cytoplasm] + Lead [cytoplasm] → ADP [cytoplasm] + H+ [cytoplasm] + Lead [extracellular] + phosphate [cytoplasm]
   Genes: g.2710.peg.1323 or g.2710.peg.1696 or g.2710.peg.325 or g.2710.peg.1788

82. L-phenylalanine reversible transport via proton symport
   H+ [extracellular] + L-phenylalanine [extracellular] ⇌ H+ [cytoplasm] + L-phenylalanine [cytoplasm]

83. PIt7ir
   3 Sodium [extracellular] + phosphate [extracellular] → 3 Sodium [cytoplasm] + phosphate [cytoplasm]
   Genes: g.2710.peg.1485

84. Pantothenate transport via ECF transporter
   ATP [cytoplasm] + H2O [cytoplasm] + (R)-Pantothenate [extracellular] → ADP [cytoplasm] + H+ [cytoplasm] + phosphate [cytoplasm] + (R)-Pantothenate [cytoplasm]

85. L-Proline Reversible Transport via Proton Symport
   H+ [extracellular] + L-proline [extracellular] ⇌ H+ [cytoplasm] + L-proline [cytoplasm]

86. putrescine transport in via proton symport
   H+ [extracellular] + Putrescine [extracellular] → H+ [cytoplasm] + Putrescine [cytoplasm]

87. Pyridoxamine transport via ECF transporter
   ATP [cytoplasm] + H2O [cytoplasm] + Pyridoxamine [extracellular] → ADP [cytoplasm] + H+ [cytoplasm] + phosphate [cytoplasm] + Pyridoxamine [cytoplasm]

88. Pyridoxine transport via ECF transporter
   ATP [cytoplasm] + H2O [cytoplasm] + Pyridoxine [extracellular] → ADP [cytoplasm] + H+ [cytoplasm] + phosphate [cytoplasm] + Pyridoxine [cytoplasm]
   Genes: 638301.3.1280_17.peg

89. Pyridoxal transport via ECF transporter
   ATP [cytoplasm] + H2O [cytoplasm] + Pyridoxal [extracellular] → ADP [cytoplasm] + H+ [cytoplasm] + phosphate [cytoplasm] + Pyridoxal [cytoplasm]

90. Ubiquinone-8 uptake via ABC transporter
   ATP [cytoplasm] + H2O [cytoplasm] + Ubiquinone-8 [extracellular] → ADP [cytoplasm] + H+ [cytoplasm] + phosphate [cytoplasm] + Ubiquinone-8 [cytoplasm]

91. riboflavin transport in via proton symport reversible
   H+ [extracellular] + Riboflavin [extracellular] ⇌ H+ [cytoplasm] + Riboflavin [cytoplasm]
   Genes: g.2710.peg.1625

92. salicin transport via PEP:Pyr PTS
   Phosphoenolpyruvate [cytoplasm] + Salicin [extracellular] → Pyruvate [cytoplasm] + Salicin 6-phosphate [cytoplasm]
   Genes: g.2710.peg.182 and unknown genes

93. D sorbitol transport via PEPPyr PTS
   Phosphoenolpyruvate [cytoplasm] + D-glucitol [extracellular] → Pyruvate [cytoplasm] + D-Sorbitol 6-phosphate [cytoplasm]
   Genes: unknown genes and g.2710.peg.182

94. L-serine reversible transport via proton symport
   H+ [extracellular] + L-serine [extracellular] ⇌ H+ [cytoplasm] + L-serine [cytoplasm]

95. Siroheme transport via ABC system
   ATP [cytoplasm] + H2O [cytoplasm] + Siroheme [extracellular] → ADP [cytoplasm] + H+ [cytoplasm] + phosphate [cytoplasm] + Siroheme [cytoplasm]

96. sulfate transport in via proton symport
   H+ [extracellular] + sulfate [extracellular] ⇌ H+ [cytoplasm] + sulfate [cytoplasm]

97. spermidine transport via ABC system, EC 3.6.3.31
   ATP [cytoplasm] + H2O [cytoplasm] + Spermidine [extracellular] → ADP [cytoplasm] + H+ [cytoplasm] + phosphate [cytoplasm] + Spermidine [cytoplasm]

98. succinate transport via proton symport
   H+ [extracellular] + Succinate [extracellular] ⇌ H+ [cytoplasm] + Succinate [cytoplasm]

99. sucrose transport via PEP:Pyr PTS, EC 2.7.1.69
   Phosphoenolpyruvate [cytoplasm] + Sucrose [extracellular] → Pyruvate [cytoplasm] + Sucrose 6-phosphate [cytoplasm]
   Genes: g.2710.peg.182 and g.2710.peg.1433 and unknown gene and g.2710.peg.1433

100. Thymidine Transport in via Proton Symport Reversible
   H+ [extracellular] + Thymidine [extracellular] ⇌ H+ [cytoplasm] + Thymidine [cytoplasm]

101. thiamine transport via ABC system
   ATP [cytoplasm] + H2O [cytoplasm] + Thiamin [extracellular] → ADP [cytoplasm] + H+ [cytoplasm] + phosphate [cytoplasm] + Thiamin [cytoplasm]
   Genes: 638301.3.304.peg or 638301.3.698.peg

102. trehalose transport via PEP:Pyr PTS, EC 2.7.1.69
   Phosphoenolpyruvate [cytoplasm] + Trehalose [extracellular] → Pyruvate [cytoplasm] + alpha,alpha-Trehalose 6-phosphate [cytoplasm]
   Genes: unknown genes and g.2710.peg.182

103. L-tryptophan reversible transport via proton symport
   H+ [extracellular] + L-tryptophan [extracellular] ⇌ H+ [cytoplasm] + L-tryptophan [cytoplasm]

104. L-tyrosine reversible transport via proton symport
   H+ [extracellular] + L-tyrosine [extracellular] ⇌ H+ [cytoplasm] + L-tyrosine [cytoplasm]

105. uracil transport in via proton symport
   H+ [extracellular] + uracil [extracellular] → H+ [cytoplasm] + uracil [cytoplasm]
   Genes: g.2710.peg.1264

106. L-valine transport via ABC system
   ATP [cytoplasm] + H2O [cytoplasm] + L-valine [extracellular] → ADP [cytoplasm] + H+ [cytoplasm] + phosphate [cytoplasm] + L-valine [cytoplasm]
   Genes: 638301.3.845_24.peg or 638301.3.846_25.peg or 638301.3.847_26.peg or 638301.3.848_23.peg or 638301.3.849_22.peg

107. L-valine reversible transport via proton symport
   H+ [extracellular] + L-valine [extracellular] ⇌ H+ [cytoplasm] + L-valine [cytoplasm]
   Genes: g.2710.peg.1698 or g.2710.peg.156 or g.2710.peg.1392 or g.2710.peg.1247

108. xanthine transport in via proton symport
   H+ [extracellular] + Xanthine [extracellular] → H+ [cytoplasm] + Xanthine [cytoplasm]
   Genes: 638301.3.1588.peg

109. zinc transport via ABC system, EC 3.6.3.5
   ATP [cytoplasm] + H2O [cytoplasm] + Zinc [extracellular] → ADP [cytoplasm] + H+ [cytoplasm] + phosphate [cytoplasm] + Zinc [cytoplasm]
   Genes: g.2710.peg.147 and unknown gene and g.2710.peg.918

110. Major Facilitator(MFS) TCDB:2.A.1.14.6
   Chloride [extracellular] ⇌ Chloride [cytoplasm]

111. Copper transport via ABC system, EC 3.6.3.4
   ATP [cytoplasm] + Cu2+ [extracellular] + H2O [cytoplasm] → ADP [cytoplasm] + Cu2+ [cytoplasm] + H+ [cytoplasm] + phosphate [cytoplasm]
   Genes: g.2710.peg.1696 or g.2710.peg.1323 or g.2710.peg.1788 or g.2710.peg.325

112. Copper export via ATPase, EC 3.6.3, 3.6.3.4
   ATP [cytoplasm] + Cu2+ [cytoplasm] + H2O [cytoplasm] → ADP [cytoplasm] + Cu2+ [extracellular] + H+ [cytoplasm] + phosphate [cytoplasm]
   Genes: g.2710.peg.1696 or g.2710.peg.1323 or g.2710.peg.325 or g.2710.peg.1788

113. Folate Transport by ABCa11
   ATP [cytoplasm] + Folate [cytoplasm] + H2O [cytoplasm] → ADP [cytoplasm] + Folate [extracellular] + H+ [cytoplasm] + phosphate [cytoplasm]
   Genes: 638301.3.931_25.peg

114. Folate Transport via Proton Symport
   Folate [extracellular] + H+ [extracellular] ⇌ Folate [cytoplasm] + H+ [cytoplasm]

115. potassium transport via uniport reversible (facilitated diffusion)
   potassium [extracellular] ⇌ potassium [cytoplasm]

116. potassium proton antiporter irreversible
   H+ [extracellular] + potassium [cytoplasm] → H+ [cytoplasm] + potassium [extracellular]
   Genes: g.2710.peg.1536 or g.2710.peg.1496 or g.2710.peg.1415 or g.2710.peg.1542

117. magnesium transport via ABC system, EC 3.6.3.2
   ATP [cytoplasm] + H2O [cytoplasm] + magnesium [extracellular] → ADP [cytoplasm] + H+ [cytoplasm] + magnesium [cytoplasm] + phosphate [cytoplasm]

118. magnesium transport in/out via permease (no H+)
   magnesium [cytoplasm] ⇌ magnesium [extracellular]
   Genes: g.2710.peg.547

119. D-ribose transport out via ABC system
   ATP [cytoplasm] + H2O [cytoplasm] + D-ribose [cytoplasm] → ADP [cytoplasm] + H+ [cytoplasm] + phosphate [cytoplasm] + D-ribose [extracellular]
   Genes: g.2710.peg.716 and unknown gene and g.2710.peg.685 and unknown gene

120. D-ribose transport via ABC system, EC 3.6.3.17
   ATP [cytoplasm] + H2O [cytoplasm] + D-ribose [extracellular] → ADP [cytoplasm] + H+ [cytoplasm] + phosphate [cytoplasm] + D-ribose [cytoplasm]
   Genes: g.2710.peg.716 and unknown gene and g.2710.peg.685 and unknown gene

Genes: g.2710.peg.1779, g.2710.peg.1162, g.2710.peg.182, g.2710.peg.623, g.2710.peg.627, g.2710.peg.31, g.2710.peg.86, g.2710.peg.341, g.2710.peg.565, g.2710.peg.953, g.2710.peg.944, g.2710.peg.140, g.2710.peg.1687, g.2710.peg.872, g.2710.peg.954, g.2710.peg.233, 638301.3.1431_30.peg, 638301.3.1168_16.peg, g.2710.peg.1788, g.2710.peg.325, g.2710.peg.1323, g.2710.peg.1696, g.2710.peg.1187, g.2710.peg.768, g.2710.peg.1206, g.2710.peg.898, g.2710.peg.1293, g.2710.peg.373, g.2710.peg.1792, g.2710.peg.617, g.2710.peg.1066, g.2710.peg.1106, g.2710.peg.547, g.2710.peg.1573, g.2710.peg.685, g.2710.peg.716, 638301.3.931_25.peg, g.2710.peg.1173, g.2710.peg.1520, g.2710.peg.1409, g.2710.peg.566, g.2710.peg.664, g.2710.peg.366, 638301.3.1020_26_25.peg, g.2710.peg.1235, g.2710.peg.1439, 638301.3.845_24.peg, 638301.3.846_25.peg, 638301.3.847_26.peg, 638301.3.848_23.peg, 638301.3.849_22.peg, g.2710.peg.156, g.2710.peg.1698, g.2710.peg.1247, g.2710.peg.1392, g.2710.peg.1536, g.2710.peg.1496, g.2710.peg.1415, g.2710.peg.1542, g.2710.peg.1760, g.2710.peg.84, g.2710.peg.1, g.2710.peg.1647, g.2710.peg.1524, g.2710.peg.1621, g.2710.peg.332, g.2710.peg.1668, g.2710.peg.870, g.2710.peg.85, g.2710.peg.742, g.2710.peg.506, 638301.3.404_26.peg, g.2710.peg.7, g.2710.peg.688, g.2710.peg.174, g.2710.peg.736, 638301.3.1515.peg, g.2710.peg.1485, 638301.3.1280_17.peg, g.2710.peg.1625, g.2710.peg.1433, 638301.3.304.peg, 638301.3.698.peg, g.2710.peg.1264, 638301.3.1588.peg, g.2710.peg.147, g.2710.peg.918